Organism: Brassica oleracea
Source: MapMan bin assignment (PLAZA 5.0)

5'-nucleotidase (1):
BolC3t14938H

Cytidine deaminase (5):
BolC7t46173H, BolC7t43616H, BolC7t46172H, BolC1t00943H, BolC7t40640H

Dihydropyrimidine dehydrogenase (3):
BolC1t04600H, BolC5t33589H, BolC3t17203H

Dihydopyrimidine aminohydrolase (1):
BolC9t59301H

Beta-ureidopropionase (2):
BolC3t18450H, BolC9t53887H

Alanine aminotransferase (5):
BolC1t00071H, BolC3t14906H, BolC3t16665H, BolC4t22527H, BolC4t28171H

Pseudouridine catabolic pathway (3):
BolC5t32220H BolC5t32085H BolC5t32198H

MapMan bin: Nucleotide metabolism > pyrimidines > catabolism
Identifier: 6.2.4
Parent bin: Nucleotide metabolism > pyrimidines
Child terms with annotated genes: Nucleotide metabolism > pyrimidines > catabolism > 5'-nucleotidase (1); Nucleotide metabolism > pyrimidines > catabolism > cytidine deaminase (5); Nucleotide metabolism > pyrimidines > catabolism > dihydropyrimidine dehydrogenase (PYD1) (3); Nucleotide metabolism > pyrimidines > catabolism > dihydopyrimidine aminohydrolase (PYD2) (1); Nucleotide metabolism > pyrimidines > catabolism > beta-ureidopropionase (PYD3) (2); Nucleotide metabolism > pyrimidines > catabolism > alanine aminotransferase (PYD4) (5); Nucleotide metabolism > pyrimidines > catabolism > pseudouridine catabolic pathway (3)
